Organism: Tepidimonas taiwanensis. Proteins placed by automatic annotation (unreviewed entries).

Member: anhydro-N-acetylmuramic acid kinase (EC 2.7.1.170). Genes: anmK (Ttaiw_00082, A0A554XDV6)
  1,6-anhydro-N-acetyl-beta-muramate + ATP + H2O = N-acetyl-D-muramate 6-phosphate + ADP + H(+) [RHEA:24952]

Pathway: 1,6-anhydro-N-acetylmuramate degradation (amino-sugar metabolism) in Tepidimonas taiwanensis.
